A KEGG organism pathway
Organism: Beta proteobacterium CB (Prokaryotes > Bacteria > Betaproteobacteria > unclassified Betaproteobacteria)
Projected from a reference pathway through KEGG orthologs, so not all of it need apply to this organism.
Only part of this genome's gene assignments is listed here.

[Interactions and regulation (reference wiring, genes placed by orthology)]
- Orthophosphate is linked to the complex of D521_0790 [pstB] + D521_0789 [pstA] + D521_0788 [pstC] + D521_0787 [pstS] (relation type not given).
- Tungstate is linked to the complex of D521_1184 [tupC] + D521_1183 [tupB] (relation type not given).
- Fe3+ is linked to the complex of D521_0558 [afuC] + fbpC + futA (relation type not given).
- Molybdate is linked to the complex of D521_0988 [modC] + D521_0987 [modB] + D521_0627 [modA] (relation type not given).
- Lipoprotein is linked to the complex of D521_1318 [lolD] + D521_1319 [lolC_E_F] (relation type not given).
- Lipopolysaccharide is linked to the complex of D521_1907 [lptB] + D521_0490 [lptG] + D521_0491 [lptF] (relation type not given).
- Heme is linked to the complex of D521_1543 [ccmA] + D521_1542 [ccmB] + D521_1541 [ccmC] (relation type not given).
- L-Valine/L-Leucine/L-Isoleucine is linked to the complex of D521_0353 [livF]/D521_1791 [livF] + D521_1175 [livM] + D521_0008 [livK] (relation type not given).
- Phospholipid is linked to the complex of D521_0724 [mlaF] + D521_0099 [mlaC] + D521_0100 [mlaB] (relation type not given).

[Genes]
- D521_0353: ABC transporter related protein [K01996]
- D521_1791: ABC transporter related protein [K01996]
- D521_1175: Inner-membrane translocator [K01998]
- D521_0008: Extracellular ligand-binding receptor [K01999]
- D521_0558: iron(III) transport system ATP-binding protein [K02010; EC 7.2.2.7]
- fbpC (D521_0559): iron(III) transport system permease protein [K02011]
- futA (D521_0560): iron(III) transport system substrate-binding protein [K02012]
- D521_0988: molybdate transport system ATP-binding protein [K02017; EC 7.3.2.5]
- D521_0987: molybdate transport system permease protein [K02018]
- D521_0627: molybdate transport system substrate-binding protein [K02020]
- D521_0790: phosphate transport system ATP-binding protein [K02036; EC 7.3.2.1]
- D521_0788: phosphate transport system permease protein [K02037]
- D521_0789: phosphate transport system permease protein [K02038]
- D521_0787: phosphate transport system substrate-binding protein [K02040]
- D521_0724: ABC transporter related protein [K02065]
- D521_1543: heme exporter protein A [K02193; EC 7.6.2.5]
- D521_1542: heme exporter protein B [K02194]
- D521_1541: heme exporter protein C [K02195]
- D521_1540: heme exporter protein D [K02196]
- D521_1183: tungstate transport system permease protein [K05773]
- D521_1184: tungstate transport system ATP-binding protein [K06857; EC 7.3.2.6]
- D521_1907: lipopolysaccharide export system ATP-binding protein [K06861; EC 7.5.2.5]
- D521_0491: lipopolysaccharide export system permease protein [K07091]
- D521_0100: phospholipid transport system transporter-binding protein [K07122]
- D521_0099: phospholipid transport system substrate-binding protein [K07323]
- D521_1319: lipoprotein-releasing system permease protein [K09808]
- D521_1318: lipoprotein-releasing system ATP-binding protein [K09810; EC 7.6.2.-]
- D521_0480: ATP-binding cassette, subfamily B, bacterial MsbA [K11085; EC 7.5.2.6]
- D521_0490: lipopolysaccharide export system permease protein [K11720]
- D521_0653: lipid A ABC exporter, fused ATPase and inner membrane subunits MsbA [K12541]
- D521_0600: microcin C transport system substrate-binding protein [K13893]
- D521_0601: microcin C transport system permease protein [K13894]
- D521_0602: microcin C transport system permease protein [K13895]
- D521_0603: microcin C transport system ATP-binding protein [K13896]
- D521_1885: ATP-binding cassette, subfamily B, heavy metal transporter [K24821]

The pathway described above: ABC transporters - Beta proteobacterium CB
KEGG pathway bprc02010
Class: Environmental Information Processing > Membrane transport

The ATP-binding cassette (ABC) transporters form one of the largest known protein families, and are widespread in bacteria, archaea, and eukaryotes. They couple ATP hydrolysis to active transport of a wide variety of substrates such as ions, sugars, lipids, sterols, peptides, proteins, and drugs. The structure of a prokaryotic ABC transporter usually consists of three components; typically two integral membrane proteins each having six transmembrane segments, two peripheral proteins that bind and hydrolyze ATP, and a periplasmic (or lipoprotein) substrate-binding protein. Many of the genes for the three components form operons as in fact observed in many bacterial and archaeal genomes. On the other hand, in a typical eukaryotic ABC transporter, the membrane spanning protein and the ATP-binding protein are fused, forming a multi-domain protein with the membrane-spanning domain (MSD) and the nucleotide-binding domain (NBD).
